A KEGG organism pathway
Organism: Cellulophaga algicola (Prokaryotes > Bacteria > Bacteroidota > Cellulophaga)
Genes are placed on KEGG's reference pathway by orthology. The organism may not use every step.

Reactions:
* L-Selenocysteine => L-Alanine + Hydrogen selenide. L-Selenocysteine + Reduced acceptor <=> Hydrogen selenide + L-Alanine + Acceptor (R03599, EC 4.4.1.16). Catalysed by cysteine desulfurase / selenocysteine lyase: Celal_1616, Celal_2142.
* Selenate => Adenylyl selenate. ATP + Selenate <=> Diphosphate + Adenylyl selenate (R04929, EC 2.7.7.4). Catalysed by sulfate adenylyltransferase subunit 1: Celal_2169; sulfate adenylyltransferase subunit 2: Celal_2168.
* Se-Methyl-L-selenocysteine => Methaneselenol. Se-Methyl-L-selenocysteine + H2O <=> Pyruvate + Ammonia + Methaneselenol (R09366, EC 4.4.1.1). Catalysed by cystathionine gamma-lyase: Celal_1208.
* L-Selenocystathionine => Selenohomocysteine. L-Selenocystathionine + H2O <=> Selenohomocysteine + Ammonia + Pyruvate (R04941, EC 4.4.1.13). Catalysed by cysteine-S-conjugate beta-lyase: Celal_3373.
* Selenohomocysteine => L-Selenomethionine. Selenohomocysteine + 5-Methyltetrahydropteroyltri-L-glutamate <=> L-Selenomethionine + Tetrahydropteroyltri-L-glutamate (R09365, EC 2.1.1.13, 2.1.1.14). Catalysed by 5-methyltetrahydrofolate--homocysteine methyltransferase: Celal_2173, Celal_2175; 5-methyltetrahydropteroyltriglutamate--homocysteine methyltransferase: Celal_0204.
* L-Selenomethionine => Methaneselenol. L-Selenomethionine + H2O <=> Methaneselenol + Ammonia + 2-Oxobutanoate (R04770, EC 4.4.1.1, 4.4.1.11). Catalysed by cystathionine gamma-lyase: Celal_1208; methionine-gamma-lyase: Celal_3630.
* L-Selenomethionine => Selenomethionyl-tRNA(Met). ATP + L-Selenomethionine + tRNA(Met) <=> AMP + Diphosphate + Selenomethionyl-tRNA(Met) (R04773, EC 6.1.1.10). Catalysed by methionyl-tRNA synthetase: Celal_1869.
* Selenite => Hydrogen selenide. Hydrogen selenide + 3 NADP+ + 3 H2O <=> Selenite + 3 NADPH + 5 H+ (R03596, EC 1.8.1.9). Catalysed by thioredoxin reductase (NADPH): Celal_2703, Celal_2172, Celal_3968.
* Methylselenic acid => Methaneselenol. 2 NADPH + 2 H+ + Methylselenic acid <=> 2 NADP+ + 2 H2O + Methaneselenol (R09372, EC 1.8.1.9). Catalysed by thioredoxin reductase (NADPH): Celal_2703, Celal_2172, Celal_3968.

The pathway described above: Selenocompound metabolism - Cellulophaga algicola
KEGG pathway cao00450
Class: Metabolism > Metabolism of other amino acids
